Sulfur metabolism in Gillisia limnaea DSM 15749
Subsystem of EMBL GEMs Gillisia limnaea DSM 15749, a genome-scale metabolic model of Gillisia limnaea DSM 15749. It holds 3 reactions and 1 gene.
The model file names no subsystems; reactions are grouped by the subsystem or pathway that their identifiers have in BiGG, VMH, KEGG or MetaCyc, so a group may be only a fragment of its pathway.

1. FMNH2 dependent monooxygenase (FDMOtau)
   Reduced FMN + O2 + Taurine → Aminoacetaldehyde + FMN + H+ + H2O + Sulfite  (cytosol)

2. Aminoacetaldehyde oxidation (ALDD31)
   Aminoacetaldehyde + H2O + NAD+ → Glycine + 2 H+ + NADH  (cytosol)
   Genes: WP_006988203.1

3. Thiosulfate Reductase (TSULR3e), EC 2.8.1.3
   2 Reduced glutathione + Thiosulfate ⇌ Oxidized glutathione + Hydrogen sulfide + Sulfite  (cytosol)